Pathway: Fatty acid degradation - Neodiprion pinetum (white pine sawfly)
KEGG pathway npt00071
Organism: Neodiprion pinetum (white pine sawfly) (Eukaryotes > Animals > Insects > Hymenoptera)
Derived from the reference map by orthology, which does not show that the pathway is active here.
Class: Metabolism > Lipid metabolism

## beta-Oxidation (module M00087, complete in this genome)
Step 1: Palmitoyl-CoA => trans-Hexadec-2-enoyl-CoA. Palmitoyl-CoA + FAD <=> trans-Hexadec-2-enoyl-CoA + FADH2 (R01279, EC 1.3.8.7, 1.3.8.9). Catalysed by acyl-CoA dehydrogenase: Mcad (124212571); very long chain acyl-CoA dehydrogenase: Acadvl (124218768).
Step 2: trans-Hexadec-2-enoyl-CoA <=> (S)-3-Hydroxyhexadecanoyl-CoA. (S)-3-Hydroxyhexadecanoyl-CoA <=> trans-Hexadec-2-enoyl-CoA + H2O (R04738, EC 4.2.1.17). Catalysed by enoyl-CoA hydratase / long-chain 3-hydroxyacyl-CoA dehydrogenase: Mtpalpha (124218601).
Step 3: (S)-3-Hydroxyhexadecanoyl-CoA <=> 3-Oxopalmitoyl-CoA. (S)-3-Hydroxyhexadecanoyl-CoA + NAD+ <=> 3-Oxopalmitoyl-CoA + NADH + H+ (R04737, EC 1.1.1.211, 1.1.1.35). Catalysed by 3-hydroxyacyl-CoA dehydrogenase: 124210685; enoyl-CoA hydratase / long-chain 3-hydroxyacyl-CoA dehydrogenase: Mtpalpha.
Step 4: 3-Oxopalmitoyl-CoA <=> Tetradecanoyl-CoA + Acetyl-CoA. Tetradecanoyl-CoA + Acetyl-CoA <=> CoA + 3-Oxopalmitoyl-CoA (R03991, EC 2.3.1.16). Catalysed by acetyl-CoA acyltransferase 2: yip2 (124220508); acetyl-CoA acyltransferase: Mtpbeta (124214073).
Step 5: Tetradecanoyl-CoA => trans-Tetradec-2-enoyl-CoA. Tetradecanoyl-CoA + FAD <=> trans-Tetradec-2-enoyl-CoA + FADH2 (R03990, EC 1.3.8.7, 1.3.8.9). Catalysed by acyl-CoA dehydrogenase: Mcad; very long chain acyl-CoA dehydrogenase: Acadvl.
Step 6: trans-Tetradec-2-enoyl-CoA <=> (S)-3-Hydroxytetradecanoyl-CoA. (S)-3-Hydroxytetradecanoyl-CoA <=> trans-Tetradec-2-enoyl-CoA + H2O (R04740, EC 4.2.1.17). Catalysed by enoyl-CoA hydratase / long-chain 3-hydroxyacyl-CoA dehydrogenase: Mtpalpha.
Step 7: (S)-3-Hydroxytetradecanoyl-CoA <=> 3-Oxotetradecanoyl-CoA. (S)-3-Hydroxytetradecanoyl-CoA + NAD+ <=> 3-Oxotetradecanoyl-CoA + NADH (R04739, EC 1.1.1.211, 1.1.1.35). Catalysed by 3-hydroxyacyl-CoA dehydrogenase: 124210685; enoyl-CoA hydratase / long-chain 3-hydroxyacyl-CoA dehydrogenase: Mtpalpha.
Step 8: 3-Oxotetradecanoyl-CoA <=> Lauroyl-CoA + Acetyl-CoA. Lauroyl-CoA + Acetyl-CoA <=> CoA + 3-Oxotetradecanoyl-CoA (R03858, EC 2.3.1.16). Catalysed by acetyl-CoA acyltransferase 2: yip2; acetyl-CoA acyltransferase: Mtpbeta.
Step 9: Lauroyl-CoA => 2-trans-Dodecenoyl-CoA. Lauroyl-CoA + FAD <=> 2-trans-Dodecenoyl-CoA + FADH2 (R03857, EC 1.3.8.7). Catalysed by acyl-CoA dehydrogenase: Mcad.
Step 10: 2-trans-Dodecenoyl-CoA <=> (S)-3-Hydroxydodecanoyl-CoA. (S)-3-Hydroxydodecanoyl-CoA <=> 2-trans-Dodecenoyl-CoA + H2O (R04170, EC 4.2.1.17). Catalysed by enoyl-CoA hydratase / long-chain 3-hydroxyacyl-CoA dehydrogenase: Mtpalpha.
Step 11: (S)-3-Hydroxydodecanoyl-CoA <=> 3-Oxododecanoyl-CoA. (S)-3-Hydroxydodecanoyl-CoA + NAD+ <=> 3-Oxododecanoyl-CoA + NADH + H+ (R04741, EC 1.1.1.211, 1.1.1.35). Catalysed by 3-hydroxyacyl-CoA dehydrogenase: 124210685; enoyl-CoA hydratase / long-chain 3-hydroxyacyl-CoA dehydrogenase: Mtpalpha.
Step 12: 3-Oxododecanoyl-CoA <=> Decanoyl-CoA + Acetyl-CoA. Decanoyl-CoA + Acetyl-CoA <=> CoA + 3-Oxododecanoyl-CoA (R04742, EC 2.3.1.16). Catalysed by acetyl-CoA acyltransferase 2: yip2; acetyl-CoA acyltransferase: Mtpbeta.
Step 13: Decanoyl-CoA => trans-Dec-2-enoyl-CoA. Decanoyl-CoA + FAD <=> trans-Dec-2-enoyl-CoA + FADH2 (R04754, EC 1.3.8.7). Catalysed by acyl-CoA dehydrogenase: Mcad.
Step 14: trans-Dec-2-enoyl-CoA <=> (S)-Hydroxydecanoyl-CoA. (S)-Hydroxydecanoyl-CoA <=> trans-Dec-2-enoyl-CoA + H2O (R04744, EC 4.2.1.17). Catalysed by enoyl-CoA hydratase / long-chain 3-hydroxyacyl-CoA dehydrogenase: Mtpalpha.
Step 15: (S)-Hydroxydecanoyl-CoA <=> 3-Oxodecanoyl-CoA. (S)-Hydroxydecanoyl-CoA + NAD+ <=> 3-Oxodecanoyl-CoA + NADH + H+ (R04743, EC 1.1.1.211, 1.1.1.35). Catalysed by 3-hydroxyacyl-CoA dehydrogenase: 124210685; enoyl-CoA hydratase / long-chain 3-hydroxyacyl-CoA dehydrogenase: Mtpalpha.
Step 16: 3-Oxodecanoyl-CoA <=> Octanoyl-CoA + Acetyl-CoA. Octanoyl-CoA + Acetyl-CoA <=> CoA + 3-Oxodecanoyl-CoA (R03778, EC 2.3.1.16). Catalysed by acetyl-CoA acyltransferase 2: yip2; acetyl-CoA acyltransferase: Mtpbeta.
Step 17: Octanoyl-CoA => trans-Oct-2-enoyl-CoA. Octanoyl-CoA + FAD <=> trans-Oct-2-enoyl-CoA + FADH2 (R03777, EC 1.3.8.7). Catalysed by acyl-CoA dehydrogenase: Mcad.
Step 18: trans-Oct-2-enoyl-CoA <=> (S)-3-Hydroxyoctanoyl-CoA. (S)-3-Hydroxyoctanoyl-CoA <=> trans-Oct-2-enoyl-CoA + H2O (R04746, EC 4.2.1.17). Catalysed by enoyl-CoA hydratase / long-chain 3-hydroxyacyl-CoA dehydrogenase: Mtpalpha.
Step 19: (S)-3-Hydroxyoctanoyl-CoA <=> 3-Oxooctanoyl-CoA. (S)-3-Hydroxyoctanoyl-CoA + NAD+ <=> 3-Oxooctanoyl-CoA + NADH + H+ (R04745, EC 1.1.1.211, 1.1.1.35). Catalysed by 3-hydroxyacyl-CoA dehydrogenase: 124210685; enoyl-CoA hydratase / long-chain 3-hydroxyacyl-CoA dehydrogenase: Mtpalpha.
Step 20: 3-Oxooctanoyl-CoA <=> Hexanoyl-CoA + Acetyl-CoA. Hexanoyl-CoA + Acetyl-CoA <=> CoA + 3-Oxooctanoyl-CoA (R04747, EC 2.3.1.16). Catalysed by acetyl-CoA acyltransferase 2: yip2; acetyl-CoA acyltransferase: Mtpbeta.
Step 21: Hexanoyl-CoA => trans-Hex-2-enoyl-CoA. Hexanoyl-CoA + FAD <=> trans-Hex-2-enoyl-CoA + FADH2 (R04751, EC 1.3.8.1, 1.3.8.5, 1.3.8.7). Catalysed by butyryl-CoA dehydrogenase: Arc42 (124215103); acyl-CoA dehydrogenase: Mcad; short-chain 2-methylacyl-CoA dehydrogenase: 124215209.
Step 22: trans-Hex-2-enoyl-CoA <=> (S)-Hydroxyhexanoyl-CoA. (S)-Hydroxyhexanoyl-CoA <=> trans-Hex-2-enoyl-CoA + H2O (R04749, EC 4.2.1.17). Catalysed by enoyl-CoA hydratase / long-chain 3-hydroxyacyl-CoA dehydrogenase: Mtpalpha.
Step 23: (S)-Hydroxyhexanoyl-CoA <=> 3-Oxohexanoyl-CoA. (S)-Hydroxyhexanoyl-CoA + NAD+ <=> 3-Oxohexanoyl-CoA + NADH + H+ (R04748, EC 1.1.1.211, 1.1.1.35). Catalysed by 3-hydroxyacyl-CoA dehydrogenase: 124210685; enoyl-CoA hydratase / long-chain 3-hydroxyacyl-CoA dehydrogenase: Mtpalpha.
Step 24: 3-Oxohexanoyl-CoA <=> Butanoyl-CoA + Acetyl-CoA. Acetyl-CoA + Butanoyl-CoA <=> CoA + 3-Oxohexanoyl-CoA (R01177, EC 2.3.1.16, 2.3.1.9). Catalysed by acetyl-CoA C-acetyltransferase: Acat2 (124219517), Acat1 (124223981); acetyl-CoA acyltransferase 2: yip2; acetyl-CoA acyltransferase: Mtpbeta.
Step 25: Butanoyl-CoA => Crotonoyl-CoA. Butanoyl-CoA + FAD <=> FADH2 + Crotonoyl-CoA (R01175, EC 1.3.8.1, 1.3.8.7). Catalysed by butyryl-CoA dehydrogenase: Arc42; acyl-CoA dehydrogenase: Mcad; short-chain 2-methylacyl-CoA dehydrogenase: 124215209.
Step 26: Crotonoyl-CoA <=> (S)-3-Hydroxybutanoyl-CoA. (S)-3-Hydroxybutanoyl-CoA <=> Crotonoyl-CoA + H2O (R03026, EC 4.2.1.17). Catalysed by enoyl-CoA hydratase / long-chain 3-hydroxyacyl-CoA dehydrogenase: Mtpalpha.
Step 27: (S)-3-Hydroxybutanoyl-CoA <=> Acetoacetyl-CoA. (S)-3-Hydroxybutanoyl-CoA + NAD+ <=> Acetoacetyl-CoA + NADH + H+ (R01975, EC 1.1.1.35). Catalysed by 3-hydroxyacyl-CoA dehydrogenase: 124210685.
Step 28: Acetoacetyl-CoA <=> Acetyl-CoA. 2 Acetyl-CoA <=> CoA + Acetoacetyl-CoA (R00238, EC 2.3.1.16, 2.3.1.9). Catalysed by acetyl-CoA C-acetyltransferase: Acat2, Acat1; acetyl-CoA acyltransferase 2: yip2; acetyl-CoA acyltransferase: Mtpbeta.

## Further reactions
- Hexadecanoic acid <=> Palmitoyl-CoA. ATP + Hexadecanoic acid + CoA <=> AMP + Palmitoyl-CoA + Diphosphate (R01280, EC 6.2.1.3). Catalysed by long-chain-fatty-acid---CoA ligase: Acsl (124215259), 124215362; long-chain-fatty-acid---CoA ligase: bgm (124223491).
- L-Palmitoylcarnitine => Palmitoyl-CoA. Palmitoyl-CoA + L-Carnitine <=> CoA + L-Palmitoylcarnitine (R01923, EC 2.3.1.21). Catalysed by carnitine O-palmitoyltransferase 1, liver isoform: whd (124212416); carnitine O-palmitoyltransferase 2: CPT2 (124219907).
- Glutaryl-CoA => Crotonoyl-CoA. Glutaryl-CoA + FAD <=> FADH2 + Crotonoyl-CoA + CO2 (R02487, EC 1.3.8.6). Catalysed by glutaryl-CoA dehydrogenase: 124218465.
- cis,cis-3,6-Dodecadienoyl-CoA <=> trans,cis-Lauro-2,6-dienoyl-CoA (R04756, EC 5.3.3.8). Catalysed by Delta3-Delta2-enoyl-CoA isomerase: 124218041.
- Primary alcohol <=> Aldehyde. Primary alcohol + NAD+ <=> Aldehyde + NADH + H+ (R00623, EC 1.1.1.1). Catalysed by S-(hydroxymethyl)glutathione dehydrogenase / alcohol dehydrogenase: Fdh (124217614).
- Aldehyde <=> Fatty acid. Aldehyde + NAD+ + H2O <=> Fatty acid + NADH + H+ (R00631, EC 1.2.1.3). Catalysed by aldehyde dehydrogenase (NAD+): Aldh (124215247), 124222890; aldehyde dehydrogenase family 7 member A1: Aldh7A1 (124218611).

## Other genes on the map
- 124217929: acyl-coenzyme
- 124219786: peroxisomal acyl-coenzyme
- 124220026: peroxisomal acyl-coenzyme

## Modules complete in this genome
- beta-Oxidation, acyl-CoA synthesis (M00086)
- beta-Oxidation (M00087)
